D-glucarate degradation in Agromyces luteolus

Class: Carbohydrate acid metabolism. Proteins placed by automatic annotation (unreviewed entries).

Sub-pathway: 2,5-dioxopentanoate from D-glucarate
Step 2 of 2: 5-dehydro-4-deoxyglucarate dehydratase (EC 4.2.1.41). Genes: GLX25_12245 (A0A7C9HMA0)
  5-dehydro-4-deoxy-D-glucarate + H(+) = 2,5-dioxopentanoate + CO2 + H2O [RHEA:24608]
